Organism: Kytococcus sedentarius DSM 20547. Proteins placed by automatic annotation (unreviewed entries).

Sub-pathway: L-proline from L-glutamate 5-semialdehyde
Step 1 of 1: pyrroline-5-carboxylate reductase (EC 1.5.1.2). Genes: proC (Ksed_24470, C7NFQ4)
  L-proline + NAD(+) = (S)-1-pyrroline-5-carboxylate + NADH + 2 H(+) [RHEA:14105]
  L-proline + NADP(+) = (S)-1-pyrroline-5-carboxylate + NADPH + 2 H(+) [RHEA:14109]

Not placed at a step:
Other members. Genes: Ksed_21320 (C7NLC5)

Pathway: L-proline biosynthesis (amino-acid biosynthesis) in Kytococcus sedentarius DSM 20547.
